Pyrimidine catabolism in Paeniclostridium sordellii W2975
Subsystem of AGORA2 Paeniclostridium sordellii W2975, a genome-scale metabolic model of Paeniclostridium sordellii W2975, version 2.01. It holds 12 reactions and 12 genes.
Reactions are grouped by the subsystem they have in other AGORA2 strains.

1. Cytosine Deaminase (CSND), EC 3.5.4.1
   cytosine + H2O + H+ -> Ammonium + uracil  (cytoplasm)
   Genes: Paeniclostridium_sordellii_W2975__.RAST.CDS.2152 or Paeniclostridium_sordellii_W2975__.RAST.CDS.960
   Rhea 20608; KEGG R00974; MetaNetX MNXR96927

2. Pyrimidine-Nucleoside Phosphorylase (Uracil) (PYNP2r), EC 2.4.2.2, 2.4.2.3
   phosphate + Uridine <-> alpha-D-Ribose 1-phosphate + uracil  (cytoplasm)
   Genes: Paeniclostridium_sordellii_W2975__.RAST.CDS.2128 or Paeniclostridium_sordellii_W2975__.RAST.CDS.1925 or Paeniclostridium_sordellii_W2975__.RAST.CDS.483
   Rhea 24391; KEGG R01876; MetaNetX MNXR103377

3. pyrimidine nucleoside phosphorylase cytosine (PYNP1r), EC 2.4.2.2
   cytosine + alpha-D-Ribose 1-phosphate <-> Cytidine + phosphate  (cytoplasm)
   Genes: Paeniclostridium_sordellii_W2975__.RAST.CDS.1925 or Paeniclostridium_sordellii_W2975__.RAST.CDS.2128
   MetaNetX MNXR4547

4. Cytidine Deaminase (CYTD), EC 3.5.4.5
   Cytidine + H2O + H+ -> Ammonium + Uridine  (cytoplasm)
   Genes: Paeniclostridium_sordellii_W2975__.RAST.CDS.1460
   Rhea 16072; KEGG R01878; MetaNetX MNXR97039

5. DCMP Deaminase (DCMPDA), EC 3.5.4.12
   dCMP + H2O + H+ <-> dUMP + Ammonium  (cytoplasm)
   Genes: Paeniclostridium_sordellii_W2975__.RAST.CDS.2158
   Rhea 22927; KEGG R01663; MetaNetX MNXR97185

6. 5-Nucleotidase (dUMP) (NTD1), EC 3.1.3.5, 3.1.3.89
   dUMP + H2O -> Deoxyuridine + phosphate  (cytoplasm)
   Genes: Paeniclostridium_sordellii_W2975__.RAST.CDS.2159
   Rhea 29358; KEGG R02102; MetaNetX MNXR102028

7. Deoxycytidine Deaminase (DCYTD), EC 3.5.4.5
   Deoxycytidine + H2O + H+ -> Deoxyuridine + Ammonium  (cytoplasm)
   Genes: Paeniclostridium_sordellii_W2975__.RAST.CDS.1460
   Rhea 13436; KEGG R02485; MetaNetX MNXR97207

8. Dihydropyrimidinase (5, 6-Dihydrouracil) (DHPM1), EC 3.5.2.2
   5,6-dihydrouracil + H2O -> N-carbamoyl-beta-alaninate + H+  (cytoplasm)
   Genes: Paeniclostridium_sordellii_W2975__.RAST.CDS.2856
   Rhea 16124; KEGG R02269; MetaNetX MNXR97432

9. Dihydropyrimidinase (Dihydrothymine) (DHPM2), EC 3.5.2.2
   5,6-dihydrothymine + H2O -> 3-Ureidoisobutyrate + H+  (cytoplasm)
   Genes: Paeniclostridium_sordellii_W2975__.RAST.CDS.2856
   MetaNetX MNXR97433

10. DUTP Diphosphatase (DUTPDP), EC 3.6.1.-, 3.6.1.23, 3.6.1.9
   dUTP + H2O -> dUMP + H+ + Diphosphate  (cytoplasm)
   Genes: Paeniclostridium_sordellii_W2975__.RAST.CDS.3071 or Paeniclostridium_sordellii_W2975__.RAST.CDS.555
   Rhea 10251; KEGG R02100; MetaNetX MNXR97822

11. 5-Methylcytosine aminohydrolase (MCSNAH1r), EC 3.5.4.1
   5-Methylcytosine + H2O + H+ -> Ammonium + Thymine  (cytoplasm)
   Genes: Paeniclostridium_sordellii_W2975__.RAST.CDS.2152 or Paeniclostridium_sordellii_W2975__.RAST.CDS.960
   MetaNetX MNXR83288

12. P1,P4-Bis(5-nucleosyl)-tetraphosphate nucleotidohydrolase (UP4GH), EC 3.6.1.17
   H2O + P1,P4-Bis(5-uridyl) tetraphosphate; UppppU <-> 2 H+ + UMP + UTP  (cytoplasm)
   Genes: Paeniclostridium_sordellii_W2975__.RAST.CDS.1469
   MetaNetX MNXR73713